Pathway: Protein export - Metapseudomonas resinovorans
KEGG pathway pre03060
Organism: Metapseudomonas resinovorans (Prokaryotes > Bacteria > other Gammaproteobacteria > Metapseudomonas)
Genes are placed on KEGG's reference pathway by orthology. The organism may not use every step.
Class: Genetic Information Processing > Folding, sorting and degradation

The protein export is the active transport of proteins from the cytoplasm to the exterior of the cell, or to the periplasmic compartment in Gram-negative bacteria. The sec dependent pathway is the general protein export system that transports newly synthesized proteins into or across the cell membrane. The translocation channel is formed from a conserved trimeric membrane protein complex, called the Sec61/SecY complex. The twin-arginine translocation (Tat) pathway is another protein transport system that transports folded proteins in bacteria, archaea, and chloroplasts. Many Tat systems comprise three functionally different membrane proteins, TatA, TatB, and TatC, but TatA and TatE seem to have overlapping functions, with TatA having by far the more important role.

Genes:
  secY (PCA10_06120): preprotein translocase subunit SecY [K03076]
  secE (PCA10_05790): preprotein translocase subunit SecE [K03073]
  secG (PCA10_49140): protein-export membrane protein SecG [K03075]
  secD (PCA10_11270): preprotein translocase subunit SecD [K03072]
  secF (PCA10_11280): preprotein translocase subunit SecF [K03074]
  yajC (PCA10_11260): preprotein translocase subunit YajC [K03210]
  yidC (PCA10_56490): membrane protein insertase YidC [K03217]
  secA (PCA10_10860): protein translocase subunit SecA [K03070; EC 7.4.2.8]
  secB (PCA10_53450): protein-export protein SecB [K03071]
  ffh (PCA10_46300): signal recognition particle protein [K03106; EC 3.6.5.4]
  ftsY (PCA10_02670): signal recognition particle receptor [K03110]
  tatA (PCA10_52890): Sec-independent protein translocase protein TatA [K03116]
  tatB (PCA10_52900): Sec-independent protein translocase protein TatB [K03117]
  tatC (PCA10_52910): Sec-independent protein translocase protein TatC [K03118]
  lepB (PCA10_42650): signal peptidase I [K03100; EC 3.4.21.89]
  lspA (PCA10_09310): lipoprotein signal peptidase [K03101; EC 3.4.23.36]
